Organism: Arabidopsis thaliana
Source: PlantRegMap
Method: promoter scan with the factor's binding motif, no further support

Genes with the motif in their promoter (563):
PUM13, AT2G44195, PQL3, AT5G47260, AT5G53010, AT5G28560, AT4G02940, SIRB, AT5G65340, ATS9, CGR3, AT2G30560, AT3G06640, AT4G16215, AT5G64180, AT2G37310, CCoAOMT1, EYE, AT3G46080, AT5G07650, AT4G01516, AT5G38370, RAN3, AT2G02061, AT5G45570,
AT3G12685, ACP5, AT5G26731, AT5G45490, AT5G10190, FIP2, AT3G09890, AT4G09587, ALMT9, AT5G22170, AT3G02065, AT3G14480, DBR1, AT3G11325, AT4G14170, RKF3, AT4G25719, AT5G50780, AT1G80720, AT5G27990, AT5G16375, AT4G11870, AT3G44704, NOF1, AT5G57345,
AT3G28899, AT3G25490, AT5G62330, NRPB8B, AT2G39640, AT1G58150, AT1G31730, AT1G09730, AT5G35890, AT3G62710, HMGB5, CIPK7, AT1G77540, AT5G04047, AT2G19910, SRS4, AT2G01422, AT5G39020, AT4G17483, AT2G47360, EMP1, NF-YC7, AT3G12880, RPL23AA, AT5G61090,
AT2G21780, GEM, AT5G34830, AT2G24550, AT1G29355, SOX, SYN1, AT5G04790, AT2G37690, AT5G65615, AT5G15175, AT1G15530, PRA1.E, AT3G16990, AT3G24216, AT4G36510, AT5G41270, AT4G14390, AT1G17640, AT2G28426, AT5G22794, AT4G18300, AT1G61540, AT1G11630, AT1G79075,
AT3G27329, TH7, AT1G17150, AT2G20480, AT5G07090, AT5G09390, AT3G09380, AT1G73320, AT1G17330, AT1G27880, AT5G45573, GAF1, AT3G44830, DRM2, WRKY12, AT1G23700, AT1G47497, smB, AT1G02180, AT1G04590, AT5G09380, AT2G29830, EMB2786, AT5G35604, NADP-ME4,
AT5G54569, UBC32, AT3G50250, NAC004, AT3G06570, AT2G29679, AT1G47340, AT3G57630, AT5G03030, AT5G63085, AT4G14100, AAE5, AT1G11640, Cpn60beta2, AT3G02650, AT4G19380, AT4G20030, CIPK9, AT5G03810, AT4G33620, AT5G09540, AT3G48620, AT1G80470, BLOS1, AGL62,
AT5G04800, AT5G66840, AT1G68300, AT3G23940, AT5G52070, AT2G40020, AT2G35075, BPM4, AT5G55508, AT3G54363, LCR60, AT1G02620, AT1G43910, CDC6, GIK, AT2G48000, AT4G26120, AT4G23760, AT3G44430, PLL3, AT1G74780, AT5G02430, MIR777, AT1G22080, NRPA2,
Hsp70-15, AT1G01930, AT1G21960, AT5G03100, REV3, ELC, AAC2, AT5G58330, CYP89A6, AT3G10986, AT1G19025, AT3G58220, AT2G29770, AT3G42130, AT1G34315, AT3G43583, AT5G16740, ERF10, AT5G03820, AT1G30475, AT1G74390, MEE12, AT4G38225, AT2G42650, AT1G19650,
UCC3, AT3G26490, AHP2, AT4G37432, AT5G46870, AT5G28750, AT1G17520, AT5G18350, AT5G19025, AT5G02590, SCI1, AT5G63440, AT3G53270, CLH1, NMD3, AT1G07840, AT4G21240, AT2G07751, AT5G18790, SK18, AT2G20635, AT5G58480, AT1G15125, CRR2, AT2G07363,
LHCB6, GH9B18, AT1G04778, AT3G15290, AT5G08075, PDE320, AT2G37470, AT4G35530, CXE13, MCM9, AT2G26130, AT3G15180, AT1G55675, GSTF8, AT1G55980, RPL27AB, AT3G10680, ATXR2, AT4G32600, AT1G79220, AT4G07786, AT3G24190, AT5G26840, AT3G17720, AT5G04050,
AT3G24506, AT1G75295, GATL2, LSF1, AT5G11230, TOP3A, AT1G31835, AT3G62200, AT5G16340, TPK2, IBS1, AT3G42060, XXT4, AT1G78750, AT5G45200, IQD5, AT5G34869, AT2G07835, AT1G19680, AT5G18740, AT1G11390, AT5G58340, KNAT4, GRP23, TAFII21,
AT3G06470, AT4G39060, RALFL10, AT4G19270, AT4G35540, AT1G20405, AT4G16900, EP1, AT2G29810, ATMG01010, AT5G22700, AT1G54930, LRX3, FLOT1, FRA1, AT5G58210, AT4G28405, AT5G47490, AT1G20490, AT3G56830, LSU1, AT1G79915, AT2G23348, AT5G26680, AT2G32179,
RCY1, AT5G23690, emb1513, AT5G45973, AT1G56180, RBP45B, AT3G05570, AT2G01920, AT1G06002, AT2G15630, ASF1B, AT3G50190, GAPCP-2, AT3G01920, AT1G25682, AT3G49645, AT2G07213, AT5G28040, LLG1, AT4G16915, AT1G23037, AT1G10095, AT3G31950, AT4G39590, PD1,
SDN2, AT3G51180, SMO2-2, MIR823, AT1G33710, AT3G41761, ABCG8, DRP3B, TIM23-1, AT5G25800, AT1G53785, AT5G19050, AT5G43245, AT5G10890, AT2G47870, TDP1, AT1G51370, PRD1, AT2G18770, PP2-B8, FCLY, MEF8, AT2G11623, ARP6, AT5G39010,
AT5G43680, AT5G16980, AT4G28010, AT1G33860, FBA4, AT5G11760, AT4G15730, ABCG32, AT2G33180, AT4G26310, AT5G26180, AT4G31010, AT1G26940, AT3G24690, AT3G21330, AT2G12557, AT1G13780, AT2G36920, AT2G06000, AT1G35900, ATMG01000, emb2204, AT1G55000, AT4G19970, AT4G36000,
AT1G79540, AT3G47630, AT4G05460, AT3G26147, AT2G47710, AT3G50140, AT5G55410, CYP98A9, AT5G10710, AT5G18800, AT4G39753, VLN2, AT3G57460, AT2G35450, AT3G28918, AT5G65490, AT4G05490, AT4G09840, AT2G01640, AT4G14820, AT3G59450, AT5G05420, AT4G25710, POP4, AT3G60960,
AT3G61260, SOS4, AT1G73875, AT4G12540, AT3G44070, HDG10, Cand6, AT1G01940, AT5G10700, AT5G63080, AT1G12180, AT1G61850, AT5G58490, AT5G45790, AT1G48750, CPK34, AT2G32000, ENODL18, AT1G63300, AT3G15251, AT4G01593, AT5G58370, AT1G47940, AT2G26030, AT1G46696,
AT5G52380, AT4G17910, AT5G41265, GAMMA-H2AX, SELT, AT1G27090, AT3G09720, AT3G60270, LBD4, PLL1, HTA6, AT5G14990, TTG1, EXO70D1, AT3G23970, FRI, AT3G59340, AT3G56840, AT2G37320, AT1G51310, AT4G19240, AT2G05760, MEMB11, AT1G51580, AT4G30640,
NAP7, AT3G25270, NFU2, AT2G04340, CYP71B9, AT3G54366, AT3G22345, AT3G01513, AT4G37530, AT5G46630, AT4G13780, AT2G11626, AT4G15242, BUB3.2, AT1G74330, AT1G28760, ACD11, MAML-4, AT3G11470, AT2G04940, AT3G46070, AT3G26990, CIPK18, AT1G80570, AT5G09560,
AT1G15830, AT5G61370, ATARD2, AT5G09210, AGL26, AT4G21820, AT3G43750, UCL1, AT3G54070, AT2G21680, AT4G30740, NMT1, AT2G44640, AT3G44006, AT1G68200, AT4G28005, AT2G16190, AAP8, AT2G29800, AT1G33840, PRP1, CER7, AT3G21805, AT5G64170, AT2G28920,
MAP1D, AT5G57567, AT1G74400, SYP132, AT5G62370, CDF1, AT2G25320, AT3G09730, AT3G03230, AT5G65495, AT5G28010, AT2G47530, IWS2, AT1G79210, AT3G29644, MTP11, AT1G62422, AT5G18760, AT5G23520, AT3G28810, RUS4, AT2G42720, emb1473, MEE48, GSTU13,
AT3G18230, AT3G01930, AT2G35460, AT1G02190, AT2G15042, GLX1, AT1G49360, MLO3, AT5G28810, AT3G12870, AT1G43690, AT5G47930, SPL2, AT5G22870, MEI1, NOP10, AT2G29590, NDPK2, VPS60.2, AT1G36078, SDG20, AT1G18680, TGH, GLN1.3, AT1G74456,
AT3G26870, AT5G55580, AT3G47680, AT5G18770, AT1G31150, RECQ4A, FOLT1, AT3G23950, CSDP1, AT2G37680, AT1G23280, AT1G35710, CPNIFS

Regulon: ERF12 targets
Transcription factor gene: AT1G28360
Family: ERF
Product: ERF domain protein 12
